Organism: Legionella brunensis. Proteins placed by automatic annotation (unreviewed entries).

Sub-pathway: CMP-3-deoxy-D-manno-octulosonate from 3-deoxy-D-manno-octulosonate and CTP
Step 1 of 1: 3-deoxy-manno-octulosonate cytidylyltransferase (EC 2.7.7.38). Genes: kdsB (Lbru_2152, A0A0W0SE03)
  3-deoxy-alpha-D-manno-oct-2-ulosonate + CTP = CMP-3-deoxy-beta-D-manno-octulosonate + diphosphate [RHEA:23448]

Pathway: CMP-3-deoxy-D-manno-octulosonate biosynthesis (nucleotide-sugar biosynthesis) in Legionella brunensis.
